GMP biosynthesis in Megasphaera micronuciformis F0359

Class: Purine metabolism. Proteins placed by automatic annotation (unreviewed entries).

Sub-pathway: GMP from XMP (L-Gln route)
Step 1 of 1: GMP synthase (glutamine-hydrolyzing) (EC 6.3.5.2). Genes: guaA (HMPREF9429_00576, E2ZAV5)
  XMP + L-glutamine + ATP + H2O = GMP + L-glutamate + AMP + diphosphate + 2 H(+) [RHEA:11680]
